A KEGG organism pathway
Organism: Nocardia arthritidis (Prokaryotes > Bacteria > Actinomycetota > Nocardia)
Genes are placed on KEGG's reference pathway by orthology. The organism may not use every step.

Genes
* F5544_15925: anthranilate synthase component I [K01657; EC 4.1.3.27]
* F5544_21440: glycosyltransferase [K12990; EC 2.4.1.-]
* F5544_31015: SH3 domain-containing protein [K08642; EC 3.4.24.-]
* F5544_15090: 3-deoxy-7-phosphoheptulonate synthase class II [K01626; EC 2.5.1.54]
* F5544_33415: phospho-2-dehydro-3-deoxyheptonate aldolase [K01626; EC 2.5.1.54]
* F5544_03450: 3-deoxy-7-phosphoheptulonate synthase [K01626; EC 2.5.1.54]
* F5544_33425: isochorismatase family protein [K20261; EC 3.3.2.15]
* F5544_33405: phenazine-specific anthranilate synthase component I [K13063; EC 2.6.1.86]
* F5544_33965: response regulator [K07667]
* F5544_31235: glutamate decarboxylase [K01580; EC 4.1.1.15]
* F5544_03065: glutamate decarboxylase [K01580; EC 4.1.1.15]
* F5544_03075: amino acid permease [K20265]
* F5544_30495: hypothetical protein [K07344]
* F5544_04415: hypothetical protein [K07344]
* F5544_16015: ABC transporter substrate-binding protein [K01999]
* F5544_16020: branched-chain amino acid ABC transporter permease [K01997]
* F5544_16025: branched-chain amino acid ABC transporter permease [K01998]
* F5544_16030: ATP-binding cassette domain-containing protein [K01995]
* F5544_16035: ATP-binding cassette domain-containing protein [K01996]
* F5544_44905: MBL fold metallo-hydrolase [K13075; EC 3.1.1.81]
* F5544_10685: AMP-binding protein [K01897; EC 6.2.1.3]
* F5544_13225: AMP-binding protein [K01897; EC 6.2.1.3]
* F5544_14155: AMP-binding protein [K01897; EC 6.2.1.3]
* F5544_19270: long-chain-fatty-acid--CoA ligase [K01897; EC 6.2.1.3]
* F5544_31865: AMP-binding protein [K01897; EC 6.2.1.3]
* F5544_31965: AMP-binding protein [K01897; EC 6.2.1.3]
* F5544_32065: aldehyde dehydrogenase family protein [K01897; EC 6.2.1.3]
* F5544_37510: AMP-binding protein [K01897; EC 6.2.1.3]
* F5544_02840: AMP-binding protein [K01897; EC 6.2.1.3]
* F5544_07280: AMP-binding protein [K01897; EC 6.2.1.3]
* F5544_17335: cyclic nucleotide-binding domain-containing protein [K10914]
* F5544_01910: cyclic nucleotide-binding domain-containing protein [K10914]
* ribA (F5544_22465): GTP cyclohydrolase II RibA [K01497; EC 3.5.4.25]
* F5544_24290: ABC transporter substrate-binding protein [K15580]
* F5544_13110: ABC transporter substrate-binding protein [K15580]
* F5544_17535: ABC transporter substrate-binding protein [K15580]
* F5544_17665: ABC transporter substrate-binding protein [K15580]
* F5544_20200: ABC transporter substrate-binding protein [K15580]
* F5544_01960: ABC transporter substrate-binding protein [K15580]
* F5544_01965: ABC transporter permease subunit [K15581]
* F5544_01970: ABC transporter permease subunit [K15582]
* F5544_01975: dipeptide ABC transporter ATP-binding protein [K10823, K15583]
* F5544_15180: ABC transporter substrate-binding protein [K02035]
* F5544_19855: hypothetical protein [K02035]
* F5544_22965: ABC transporter substrate-binding protein [K02035]
* F5544_22990: ABC transporter substrate-binding protein [K02035]
* F5544_22995: ABC transporter substrate-binding protein [K02035]
* F5544_33305: ABC transporter substrate-binding protein [K02035]
* F5544_33310: ABC transporter substrate-binding protein [K02035]
* F5544_35315: ABC transporter substrate-binding protein [K02035]
* F5544_38655: ABC transporter substrate-binding protein [K02035]
* F5544_39345: ABC transporter substrate-binding protein [K02035]
* F5544_03170: peptide ABC transporter substrate-binding protein [K02035]
* F5544_28340: peptide-binding protein [K02035]
* F5544_15175: ABC transporter permease subunit [K02033]
* F5544_19860: ABC transporter permease subunit [K02033]
* F5544_33300: ABC transporter permease subunit [K02033]
* F5544_35330: ABC transporter permease subunit [K02033]
* F5544_38660: ABC transporter permease subunit [K02033]
* F5544_39340: ABC transporter permease subunit [K02033]
* F5544_03175: ABC transporter permease subunit [K02033]
* F5544_15170: ABC transporter permease subunit [K02034]
* F5544_19850: ABC transporter permease subunit [K02034]
* F5544_33295: ABC transporter permease subunit [K02034]
* F5544_35325: ABC transporter permease subunit [K02034]
* F5544_38665: ABC transporter permease subunit [K02034]
* F5544_39335: ABC transporter permease subunit [K02034]
* F5544_03180: ABC transporter permease subunit [K02034]
* F5544_15165: dipeptide ABC transporter ATP-binding protein [K02031, K02032]
* F5544_19865: ATP-binding cassette domain-containing protein [K02031]
* F5544_33290: dipeptide ABC transporter ATP-binding protein [K02031, K02032]
* F5544_35320: dipeptide ABC transporter ATP-binding protein [K02031, K02032]
* F5544_38670: dipeptide ABC transporter ATP-binding protein [K02031, K02032]
* F5544_39330: ATP-binding cassette domain-containing protein [K02031, K02032]
* F5544_03185: dipeptide ABC transporter ATP-binding protein [K02031, K02032]
* yidC (F5544_26565): membrane protein insertase YidC [K03217]
* yidC (F5544_45400): membrane protein insertase YidC [K03217]
* secE (F5544_40990): preprotein translocase subunit SecE [K03073]
* secG (F5544_27635): preprotein translocase subunit SecG [K03075]
* secY (F5544_25140): preprotein translocase subunit SecY [K03076]
* secY (F5544_05180): preprotein translocase subunit SecY [K03076]
* yajC (F5544_28355): preprotein translocase subunit YajC [K03210]
* F5544_23915: accessory Sec system translocase SecA2 [K03070; EC 7.4.2.8]
* secA (F5544_36980): preprotein translocase subunit SecA [K03070; EC 7.4.2.8]
* ftsY (F5544_33900): signal recognition particle-docking protein FtsY [K03110]
* F5544_33875: signal recognition particle protein [K03106; EC 3.6.5.4]
* F5544_16165: twin-arginine translocation signal domain-containing protein [K01114; EC 3.1.4.3]
* F5544_17370: phospholipase [K01114; EC 3.1.4.3]
* F5544_19780: phospholipase [K01114; EC 3.1.4.3]
* F5544_24975: phospholipase [K01114; EC 3.1.4.3]
* F5544_25330: phospholipase C, phosphocholine-specific [K01114; EC 3.1.4.3]

Compounds on the reference map, across all species
Oxygen; Orthophosphate; Sulfate; Succinate semialdehyde; 4-Aminobutanoate; L-Noradrenaline; L-Adrenaline; L-Fucose; N-Butyryl-L-homoserine lactone; N-(3-Oxooctanoyl)homoserine lactone; N-Heptanoylhomoserine lactone; N-(3-Hydroxy-7-cis-tetradecenoyl)homoserine lactone; 2-Heptyl-3-hydroxy-quinolone; AI-2; 3',5'-Cyclic diGMP; CAI-1; N-Acyl-L-homoserine lactone; cis-11-Methyl-2-dodecenoic acid; 2-Heptyl-4(1H)-quinolone; N-(4-Coumaroyl)-L-homoserine lactone; (4S)-4-Hydroxy-5-phosphooxypentane-2,3-dione; N-(3-Hydroxybutanoyl)-L-homoserine lactone; N-Hexanoyl-L-homoserine lactone; N-(3-Oxohexanoyl)-L-homoserine lactone; N-Octanoyl-L-homoserine lactone; N-3-Hydroxyoctanoyl-L-homoserine lactone; N-3-Oxo-dodecanoyl-L-homoserine lactone; cis-2-Dodecenoic acid; AIP-1; CSP; CSP; Blp; SHP2; SHP3; cCF10; iCF10; cAD1; iAD1; ComX pheromone; PhrA pentapeptide; PhrC pentapeptide; PhrE pentapeptide; PhrF pentapeptide; PhrG pentapeptide; PhrH pentapeptide; PhrK pentapeptide; NprX peptide; PapR peptide; AIP-2; AIP-3; AIP-4; AgrD peptide; AgrD1 peptide; GBAP; R-THMF

The pathway described above: Quorum sensing - Nocardia arthritidis
KEGG pathway nah02024
Class: Cellular Processes > Cellular community - prokaryotes

Quorum sensing (QS) is a regulatory system that allows bacteria to share information about cell density and adjust gene expression accordingly. All QS bacteria produce and release chemical signal molecules called autoinducers (AIs) that increase in concentration as a function of cell density. The most commonly studied AIs belong to one of the following three categories: acylated homoserine lactones, also referred to as AI-1, used by Gram-negative bacteria; peptide signals, used by Gram-positive bacteria; and AI-2, used by both Gram-negative and Gram-positive bacteria. QS can be divided into at least 4 steps: production of AIs by the bacterial cell; release of AIs, either actively or passively, into the surrounding environment; recognition of AIs by specific receptors; and leading to changes in gene regulation once they exceed a threshold concentration. The processes controlled by QS include virulence, competence, conjugation, antibiotic production, motility, sporulation, and biofilm formation.

Related pathways
* Phenazine biosynthesis; Flagellar assembly
